# Cytoskeleton organisation > microfilament network > actin polymerisation > Arp2/3 actin polymerization initiation complex > component Arp2

Organism: Zostera marina
Source: MapMan bin assignment (PLAZA 5.0)

Genes assigned to this bin (3):
- Zosma05g01330
- Zosma04g21700
- Zosma04g21730

Identifier: 20.2.2.1.1
Parent bin: Cytoskeleton organisation > microfilament network > actin polymerisation > Arp2/3 actin polymerization initiation complex
